MapMan bin: Protein translocation > chloroplast > inner envelope TIC translocation system > redox regulon complex
Species: Gossypium hirsutum
Database: MapMan bin assignment (PLAZA 5.0)
Identifier: 23.1.3.5
Parent bin: Protein translocation > chloroplast > inner envelope TIC translocation system
Child terms with annotated genes: Protein translocation > chloroplast > inner envelope TIC translocation system > redox regulon complex > component Tic32 (9); Protein translocation > chloroplast > inner envelope TIC translocation system > redox regulon complex > component Tic55 (2); Protein translocation > chloroplast > inner envelope TIC translocation system > redox regulon complex > component Tic62 (2)

Protein translocation > chloroplast > inner envelope TIC translocation system > redox regulon complex > component Tic32 (9):
- Gohir.A03G017100
- Gohir.A03G017160
- Gohir.A03G017200
- Gohir.A03G017500
- Gohir.A09G050400
- Gohir.D03G150500
- Gohir.D03G150800
- Gohir.D08G110200
- Gohir.D09G042900

Protein translocation > chloroplast > inner envelope TIC translocation system > redox regulon complex > component Tic55 (2):
- Gohir.D05G063000
- Gohir.A05G060800

Protein translocation > chloroplast > inner envelope TIC translocation system > redox regulon complex > component Tic62 (2):
Gohir.A03G180301, Gohir.D02G203047
